# Lysine degradation - Oryza glaberrima (African rice)
KEGG pathway ogl00310
Organism: Oryza glaberrima (African rice) (Eukaryotes > Plants > Monocots > Grass family)
The steps and any description are KEGG's general ones. This genome's genes are matched to them by orthology.
Class: Metabolism > Amino acid metabolism

Reactions
  Crotonoyl-CoA => (S)-3-Hydroxybutanoyl-CoA. (S)-3-Hydroxybutanoyl-CoA <=> Crotonoyl-CoA + H2O (R03026, EC 4.2.1.17). Catalysed by enoyl-CoA hydratase: 127765454.
  Acetoacetyl-CoA => Acetyl-CoA. 2 Acetyl-CoA <=> CoA + Acetoacetyl-CoA (R00238, EC 2.3.1.9). Catalysed by acetyl-CoA C-acetyltransferase: 127761797, 127785205.
  L-Lysine => N6-(L-1,3-Dicarboxypropyl)-L-lysine. N6-(L-1,3-Dicarboxypropyl)-L-lysine + NADP+ + H2O <=> L-Lysine + 2-Oxoglutarate + NADPH + H+ (R00716, EC 1.5.1.8). Catalysed by alpha-aminoadipic semialdehyde synthase: 127762320.
  N6-(L-1,3-Dicarboxypropyl)-L-lysine <=> L-2-Aminoadipate 6-semialdehyde. N6-(L-1,3-Dicarboxypropyl)-L-lysine + NAD+ + H2O <=> L-Glutamate + L-2-Aminoadipate 6-semialdehyde + NADH + H+ (R02313, EC 1.5.1.9). Catalysed by alpha-aminoadipic semialdehyde synthase: 127762320.
  L-2-Aminoadipate 6-semialdehyde => L-2-Aminoadipate. L-2-Aminoadipate 6-semialdehyde + NAD+ + H2O <=> L-2-Aminoadipate + NADH + H+ (R03102, EC 1.2.1.31). Catalysed by aldehyde dehydrogenase family 7 member A1: 127784183.
  L-2-Aminoadipate 6-semialdehyde => L-2-Aminoadipate. L-2-Aminoadipate 6-semialdehyde + NADP+ + H2O <=> L-2-Aminoadipate + NADPH + H+ (R03103, EC 1.2.1.31). Catalysed by aldehyde dehydrogenase family 7 member A1: 127784183.
  [Dihydrolipoyllysine-residue succinyltransferase] S-glutaryldihydrolipoyllysine => Glutaryl-CoA. Glutaryl-CoA + Enzyme N6-(dihydrolipoyl)lysine <=> CoA + [Dihydrolipoyllysine-residue succinyltransferase] S-glutaryldihydrolipoyllysine (R02571, EC 2.3.1.61). Catalysed by 2-oxoglutarate dehydrogenase E2 component (dihydrolipoamide succinyltransferase): 127763996, 127770418.
  Enzyme N6-(dihydrolipoyl)lysine => Enzyme N6-(lipoyl)lysine. Enzyme N6-(dihydrolipoyl)lysine + NAD+ <=> Enzyme N6-(lipoyl)lysine + NADH + H+ (R07618, EC 1.8.1.4). Catalysed by dihydrolipoyl dehydrogenase: 127755663, 127774656, 127775052, 127786159.
  L-Pipecolate => (S)-2,3,4,5-Tetrahydropyridine-2-carboxylate. L-Pipecolate + Oxygen <=> (S)-2,3,4,5-Tetrahydropyridine-2-carboxylate + Hydrogen peroxide (R02204, EC 1.5.3.7). Catalysed by sarcosine oxidase / L-pipecolate oxidase: 127760233, 127784446.
  Protein lysine => Protein N6-methyl-L-lysine. Protein lysine + S-Adenosyl-L-methionine <=> Protein N6-methyl-L-lysine + S-Adenosyl-L-homocysteine (R03875, EC 2.1.1.354, 2.1.1.355, 2.1.1.356, 2.1.1.357, 2.1.1.368, 2.1.1.369, 2.1.1.60). Catalysed by [histone H3]-lysine9 N-trimethyltransferase EHMT: 127779615, 127781812, 127784374, 127784769; [histone H3]-lysine4/36 N-trimethyltransferase SMYD: 127767234; [histone H3]-lysine27 N-trimethyltransferase EZH2: 127767491, 127776745; [histone H3]-lysine36 N-dimethyltransferase SETMAR: 127764414; calmodulin-lysine N-methyltransferase: 127766836; [histone H3]-lysine4 N-trimethyltransferase ATXR3: 127782567; [histone H3]-lysine9 N-dimethyltransferase: 127754458, 127773541, 127779420; [histone H3]-lysine27 N-methyltransferase: 127762869, 127775364.
  Protein N6-methyl-L-lysine => Protein N6,N6-dimethyl-L-lysine. S-Adenosyl-L-methionine + Protein N6-methyl-L-lysine <=> S-Adenosyl-L-homocysteine + Protein N6,N6-dimethyl-L-lysine (R04866, EC 2.1.1.354, 2.1.1.355, 2.1.1.356, 2.1.1.357, 2.1.1.368, 2.1.1.60). Catalysed by [histone H3]-lysine9 N-trimethyltransferase EHMT: 127779615, 127781812, 127784374, 127784769; [histone H3]-lysine4/36 N-trimethyltransferase SMYD: 127767234; [histone H3]-lysine27 N-trimethyltransferase EZH2: 127767491, 127776745; [histone H3]-lysine36 N-dimethyltransferase SETMAR: 127764414; calmodulin-lysine N-methyltransferase: 127766836; [histone H3]-lysine4 N-trimethyltransferase ATXR3: 127782567; [histone H3]-lysine9 N-dimethyltransferase: 127754458, 127773541, 127779420.
  Protein N6,N6-dimethyl-L-lysine => Protein N6,N6,N6-trimethyl-L-lysine. S-Adenosyl-L-methionine + Protein N6,N6-dimethyl-L-lysine <=> S-Adenosyl-L-homocysteine + Protein N6,N6,N6-trimethyl-L-lysine (R04867, EC 2.1.1.354, 2.1.1.355, 2.1.1.356, 2.1.1.60). Catalysed by [histone H3]-lysine9 N-trimethyltransferase EHMT: 127779615, 127781812, 127784374, 127784769; [histone H3]-lysine4/36 N-trimethyltransferase SMYD: 127767234; [histone H3]-lysine27 N-trimethyltransferase EZH2: 127767491, 127776745; calmodulin-lysine N-methyltransferase: 127766836; [histone H3]-lysine4 N-trimethyltransferase ATXR3: 127782567.
  4-Trimethylammoniobutanal => 4-Trimethylammoniobutanoate. 4-Trimethylammoniobutanal + NAD+ + H2O <=> 4-Trimethylammoniobutanoate + NADH + H+ (R03283, EC 1.2.1.3). Catalysed by aldehyde dehydrogenase (NAD+): 127753910, 127756833, 127763449, 127763861, 127764536, 127771043, 127776338; aldehyde dehydrogenase family 7 member A1: 127784183.
